Lipoprotein biosynthesis (N-acyl transfer) in Allomesorhizobium camelthorni

Class: Protein modification. Proteins placed by automatic annotation (unreviewed entries).

Member: apolipoprotein N-acyltransferase (EC 2.3.1.269). Genes: lnt (G6N73_12460, A0A6G4WBL8)
  N-terminal S-1,2-diacyl-sn-glyceryl-L-cysteinyl-[lipoprotein] + a glycerophospholipid = N-acyl-S-1,2-diacyl-sn-glyceryl-L-cysteinyl-[lipoprotein] + a 2-acyl-sn-glycero-3-phospholipid + H(+) [RHEA:48228]
